A KEGG organism pathway
Organism: Yinghuangia sp. ASG 101 (Prokaryotes > Bacteria > Actinomycetota > Yinghuangia)
The steps and any description are KEGG's general ones. This genome's genes are matched to them by orthology.

Genes
  xth (LO772_04385): exodeoxyribonuclease III [K01142; EC 3.1.11.2]
  xth (LO772_22820): exodeoxyribonuclease III [K01142; EC 3.1.11.2]
  LO772_21330: DNA-3-methyladenine glycosylase I [K01246; EC 3.2.2.20]
  ligA (LO772_11645): NAD-dependent DNA ligase LigA [K01972; EC 6.5.1.2]
  polA (LO772_24975): DNA polymerase I [K02335; EC 2.7.7.7]
  LO772_19845: A/G-specific adenine glycosylase [K03575; EC 3.2.2.31]
  LO772_08700: uracil-DNA glycosylase [K03648; EC 3.2.2.27]
  LO772_27610: uracil-DNA glycosylase [K03648; EC 3.2.2.27]
  mug (LO772_05615): G/U mismatch-specific DNA glycosylase [K03649; EC 3.2.2.28]
  LO772_25645: DNA-3-methyladenine glycosylase [K03652; EC 3.2.2.21]
  LO772_22995: Fpg/Nei family DNA glycosylase [K05522; EC 3.2.2.-, 4.2.99.18]
  LO772_23955: DNA glycosylase [K05522; EC 3.2.2.-, 4.2.99.18]
  mutM (LO772_11355): bifunctional DNA-formamidopyrimidine glycosylase/DNA-(apurinic or apyrimidinic site) lyase [K10563; EC 3.2.2.23, 4.2.99.18]
  nth (LO772_19185): endonuclease III [K10773; EC 3.2.2.-, 4.2.99.18]
  LO772_03000: helix-turn-helix domain-containing protein [K13529; EC 3.2.2.21]

The pathway described above: Base excision repair - Yinghuangia sp. ASG 101
KEGG pathway yia03410
Class: Genetic Information Processing > Replication and repair
